A KEGG organism pathway
Organism: Marinobacter nauticus ATCC 49840 (Prokaryotes > Bacteria > other Gammaproteobacteria > Marinobacter)
Genes are placed on KEGG's reference pathway by orthology. The organism may not use every step.

[Reactions]
- Benzoyl phosphate => Benzoate. Benzoyl phosphate + H2O <=> Benzoate + Orthophosphate (R01421, EC 3.6.1.7). Catalysed by acylphosphatase: yccX (MARHY2081).
- Phenol => 4-Hydroxybenzoate. 4-Hydroxybenzoate <=> Phenol + CO2 (R01238, EC 4.1.1.61). Catalysed by flavin prenyltransferase: MARHY0847.
- Thiobenzamide => Thiobenzamide S-oxide. Thiobenzamide + Oxygen + NADPH + H+ <=> Thiobenzamide S-oxide + NADP+ + H2O (R07836, EC 1.14.13.-). Catalysed by monooxygenase: MARHY3758.
- Thiobenzamide S-oxide => Thiobenzamide S,S-dioxide. Thiobenzamide S-oxide + NADPH + H+ + Oxygen <=> Thiobenzamide S,S-dioxide + NADP+ + H2O (R07837, EC 1.14.13.-). Catalysed by monooxygenase: MARHY3758.
- Benzamide => Benzoate. Benzamide + H2O <=> Benzoate + Ammonia (R05590, EC 3.5.1.4). Catalysed by amidase: nylA (MARHY0186), MARHY1185, amiE (MARHY3811).

The pathway described above: Aminobenzoate degradation - Marinobacter nauticus ATCC 49840
KEGG pathway mhc00627
Class: Metabolism > Xenobiotics biodegradation and metabolism
